# Valine, leucine and isoleucine degradation - Thalassotalea psychrophila
KEGG pathway tpsy00280
Organism: Thalassotalea psychrophila (Prokaryotes > Bacteria > other Gammaproteobacteria > Thalassotalea)
Derived from the reference map by orthology, which does not show that the pathway is active here.
Only part of this genome's gene assignments is listed here.
Class: Metabolism > Amino acid metabolism

Leucine degradation, leucine => acetoacetate + acetyl-CoA (module M00036, complete in this genome)
1) L-Leucine <=> 4-Methyl-2-oxopentanoate. L-Leucine + 2-Oxoglutarate <=> 4-Methyl-2-oxopentanoate + L-Glutamate (R01090, EC 2.6.1.42). Catalysed by branched-chain amino acid aminotransferase: RGQ13_01445, RGQ13_19465.
2) 4-Methyl-2-oxopentanoate + Enzyme N6-(lipoyl)lysine => [Dihydrolipoyllysine-residue (2-methylpropanoyl)transferase] S-(3-methylbutanoyl)dihydrolipoyllysine. 4-Methyl-2-oxopentanoate + Thiamin diphosphate <=> 3-Methyl-1-hydroxybutyl-ThPP + CO2 (R07601, EC 1.2.4.4). Catalysed by 2-oxoisovalerate dehydrogenase E1 component subunit alpha: RGQ13_08395, RGQ13_11125; 2-oxoisovalerate dehydrogenase E1 component subunit beta: RGQ13_08400, RGQ13_11120; 2-oxoisovalerate dehydrogenase E1 component: RGQ13_04365. Then: 3-Methyl-1-hydroxybutyl-ThPP + Enzyme N6-(lipoyl)lysine <=> [Dihydrolipoyllysine-residue (2-methylpropanoyl)transferase] S-(3-methylbutanoyl)dihydrolipoyllysine + Thiamin diphosphate (R07602, EC 1.2.4.4). Catalysed by 2-oxoisovalerate dehydrogenase E1 component subunit alpha: RGQ13_08395, RGQ13_11125; 2-oxoisovalerate dehydrogenase E1 component subunit beta: RGQ13_08400, RGQ13_11120; 2-oxoisovalerate dehydrogenase E1 component: RGQ13_04365.
3) [Dihydrolipoyllysine-residue (2-methylpropanoyl)transferase] S-(3-methylbutanoyl)dihydrolipoyllysine => 3-Methylbutanoyl-CoA + Enzyme N6-(dihydrolipoyl)lysine. 3-Methylbutanoyl-CoA + Enzyme N6-(dihydrolipoyl)lysine <=> CoA + [Dihydrolipoyllysine-residue (2-methylpropanoyl)transferase] S-(3-methylbutanoyl)dihydrolipoyllysine (R04097, EC 2.3.1.168). Catalysed by 2-oxoisovalerate dehydrogenase E2 component (dihydrolipoyl transacylase): RGQ13_08405, RGQ13_11115.
4) Enzyme N6-(dihydrolipoyl)lysine => Enzyme N6-(lipoyl)lysine. Enzyme N6-(dihydrolipoyl)lysine + NAD+ <=> Enzyme N6-(lipoyl)lysine + NADH + H+ (R07618, EC 1.8.1.4). Catalysed by dihydrolipoyl dehydrogenase: lpdA (RGQ13_03170), lpdA (RGQ13_08410).
5) From the product of step 3: 3-Methylbutanoyl-CoA => 3-Methylcrotonyl-CoA. 3-Methylbutanoyl-CoA + FAD <=> 3-Methylcrotonyl-CoA + FADH2 (R04095, EC 1.3.8.4, 1.3.8.7). Catalysed by acyl-CoA dehydrogenase: RGQ13_06285, RGQ13_09540; isovaleryl-CoA dehydrogenase: RGQ13_12605.
6) 3-Methylcrotonyl-CoA => 3-Methylglutaconyl-CoA. ATP + 3-Methylcrotonyl-CoA + HCO3- <=> ADP + Orthophosphate + 3-Methylglutaconyl-CoA (R04138, EC 6.4.1.4). Catalysed by 3-methylcrotonyl-CoA carboxylase alpha subunit: RGQ13_12620; 3-methylcrotonyl-CoA carboxylase beta subunit: RGQ13_12610.
7) 3-Methylglutaconyl-CoA <=> (S)-3-Hydroxy-3-methylglutaryl-CoA. (S)-3-Hydroxy-3-methylglutaryl-CoA <=> 3-Methylglutaconyl-CoA + H2O (R02085, EC 4.2.1.18). Catalysed by methylglutaconyl-CoA hydratase: RGQ13_12615.
8) (S)-3-Hydroxy-3-methylglutaryl-CoA => Acetoacetate. (S)-3-Hydroxy-3-methylglutaryl-CoA <=> Acetyl-CoA + Acetoacetate (R01360, EC 4.1.3.4). Catalysed by hydroxymethylglutaryl-CoA lyase: RGQ13_12625, RGQ13_19030.

Further reactions
(S)-Methylmalonyl-CoA <=> (R)-Methylmalonyl-CoA. (R)-Methylmalonyl-CoA <=> (S)-Methylmalonyl-CoA (R02765, EC 5.1.99.1). Catalysed by methylmalonyl-CoA/ethylmalonyl-CoA epimerase: RGQ13_18885.
L-Leucine <=> 4-Methyl-2-oxopentanoate. L-Leucine + H2O + NAD+ <=> 4-Methyl-2-oxopentanoate + Ammonia + NADH + H+ (R01088, EC 1.4.1.9). Catalysed by leucine dehydrogenase: RGQ13_10670.
3-Methyl-2-oxobutanoic acid + Thiamin diphosphate => 2-Methyl-1-hydroxypropyl-ThPP. 3-Methyl-2-oxobutanoic acid + Thiamin diphosphate <=> 2-Methyl-1-hydroxypropyl-ThPP + CO2 (R07599, EC 1.2.4.4). Catalysed by 2-oxoisovalerate dehydrogenase E1 component subunit alpha: RGQ13_08395, RGQ13_11125; 2-oxoisovalerate dehydrogenase E1 component subunit beta: RGQ13_08400, RGQ13_11120; 2-oxoisovalerate dehydrogenase E1 component: RGQ13_04365.
2-Methyl-1-hydroxypropyl-ThPP + Enzyme N6-(lipoyl)lysine <=> [Dihydrolipoyllysine-residue (2-methylpropanoyl)transferase] S-(2-methylpropanoyl)dihydrolipoyllysine + Thiamin diphosphate (R07600, EC 1.2.4.4). Catalysed by 2-oxoisovalerate dehydrogenase E1 component subunit alpha: RGQ13_08395, RGQ13_11125; 2-oxoisovalerate dehydrogenase E1 component subunit beta: RGQ13_08400, RGQ13_11120; 2-oxoisovalerate dehydrogenase E1 component: RGQ13_04365.
(S)-3-Methyl-2-oxopentanoic acid + Thiamin diphosphate => 2-Methyl-1-hydroxybutyl-ThPP. (S)-3-Methyl-2-oxopentanoic acid + Thiamin diphosphate <=> 2-Methyl-1-hydroxybutyl-ThPP + CO2 (R07603, EC 1.2.4.4). Catalysed by 2-oxoisovalerate dehydrogenase E1 component subunit alpha: RGQ13_08395, RGQ13_11125; 2-oxoisovalerate dehydrogenase E1 component subunit beta: RGQ13_08400, RGQ13_11120; 2-oxoisovalerate dehydrogenase E1 component: RGQ13_04365.
Enzyme N6-(lipoyl)lysine + 2-Methyl-1-hydroxybutyl-ThPP => [Dihydrolipoyllysine-residue (2-methylpropanoyl)transferase] S-(2-methylbutanoyl)dihydrolipoyllysine + Thiamin diphosphate. 2-Methyl-1-hydroxybutyl-ThPP + Enzyme N6-(lipoyl)lysine <=> [Dihydrolipoyllysine-residue (2-methylpropanoyl)transferase] S-(2-methylbutanoyl)dihydrolipoyllysine + Thiamin diphosphate (R07604, EC 1.2.4.4). Catalysed by 2-oxoisovalerate dehydrogenase E1 component subunit alpha: RGQ13_08395, RGQ13_11125; 2-oxoisovalerate dehydrogenase E1 component subunit beta: RGQ13_08400, RGQ13_11120; 2-oxoisovalerate dehydrogenase E1 component: RGQ13_04365.
[Dihydrolipoyllysine-residue (2-methylpropanoyl)transferase] S-(2-methylbutanoyl)dihydrolipoyllysine => (S)-2-Methylbutanoyl-CoA + Enzyme N6-(dihydrolipoyl)lysine. (S)-2-Methylbutanoyl-CoA + Enzyme N6-(dihydrolipoyl)lysine <=> CoA + [Dihydrolipoyllysine-residue (2-methylpropanoyl)transferase] S-(2-methylbutanoyl)dihydrolipoyllysine (R03174, EC 2.3.1.168). Catalysed by 2-oxoisovalerate dehydrogenase E2 component (dihydrolipoyl transacylase): RGQ13_08405, RGQ13_11115.
(S)-2-Methylbutanoyl-CoA => 2-Methylbut-2-enoyl-CoA. (S)-2-Methylbutanoyl-CoA + Acceptor <=> 2-Methylbut-2-enoyl-CoA + Reduced acceptor (R03172, EC 1.3.8.1, 1.3.8.7). Catalysed by butyryl-CoA dehydrogenase: RGQ13_06245; acyl-CoA dehydrogenase: RGQ13_06285, RGQ13_09540.
2-Methylbut-2-enoyl-CoA => (2S,3S)-3-Hydroxy-2-methylbutanoyl-CoA. (2S,3S)-3-Hydroxy-2-methylbutanoyl-CoA <=> 2-Methylbut-2-enoyl-CoA + H2O (R04204, EC 4.2.1.17). Catalysed by 3-hydroxyacyl-CoA dehydrogenase / enoyl-CoA hydratase / 3-hydroxybutyryl-CoA epimerase: fadJ (RGQ13_14205); 3-hydroxyacyl-CoA dehydrogenase / enoyl-CoA hydratase / 3-hydroxybutyryl-CoA epimerase / enoyl-CoA isomerase: fadB (RGQ13_16445).
(2S,3S)-3-Hydroxy-2-methylbutanoyl-CoA <=> 2-Methylacetoacetyl-CoA. (2S,3S)-3-Hydroxy-2-methylbutanoyl-CoA + NAD+ <=> 2-Methylacetoacetyl-CoA + NADH + H+ (R04203, EC 1.1.1.35). Catalysed by 3-hydroxyacyl-CoA dehydrogenase / enoyl-CoA hydratase / 3-hydroxybutyryl-CoA epimerase: fadJ; 3-hydroxyacyl-CoA dehydrogenase / enoyl-CoA hydratase / 3-hydroxybutyryl-CoA epimerase / enoyl-CoA isomerase: fadB.
2-Methylacetoacetyl-CoA => Propanoyl-CoA + Acetyl-CoA. Propanoyl-CoA + Acetyl-CoA <=> CoA + 2-Methylacetoacetyl-CoA (R00927, EC 2.3.1.16). Catalysed by acetyl-CoA acyltransferase: fadI (RGQ13_14210), fadA (RGQ13_16440).
Acetyl-CoA <=> Acetoacetyl-CoA. 2 Acetyl-CoA <=> CoA + Acetoacetyl-CoA (R00238, EC 2.3.1.16, 2.3.1.9). Catalysed by acetyl-CoA C-acetyltransferase: RGQ13_06095, RGQ13_12595; acetyl-CoA acyltransferase: fadI, fadA.
[Dihydrolipoyllysine-residue (2-methylpropanoyl)transferase] S-(2-methylpropanoyl)dihydrolipoyllysine => 2-Methylpropanoyl-CoA + Enzyme N6-(dihydrolipoyl)lysine. 2-Methylpropanoyl-CoA + Enzyme N6-(dihydrolipoyl)lysine <=> CoA + [Dihydrolipoyllysine-residue (2-methylpropanoyl)transferase] S-(2-methylpropanoyl)dihydrolipoyllysine (R02662, EC 2.3.1.168). Catalysed by 2-oxoisovalerate dehydrogenase E2 component (dihydrolipoyl transacylase): RGQ13_08405, RGQ13_11115.
2-Methylpropanoyl-CoA => 2-Methylprop-2-enoyl-CoA. 2-Methylpropanoyl-CoA + Acceptor <=> 2-Methylprop-2-enoyl-CoA + Reduced acceptor (R02661, EC 1.3.8.1, 1.3.8.7). Catalysed by butyryl-CoA dehydrogenase: RGQ13_06245; acyl-CoA dehydrogenase: RGQ13_06285, RGQ13_09540.
2-Methylprop-2-enoyl-CoA => (S)-3-Hydroxyisobutyryl-CoA. 2-Methylprop-2-enoyl-CoA + H2O <=> (S)-3-Hydroxyisobutyryl-CoA (R04224, EC 4.2.1.17). Catalysed by 3-hydroxyacyl-CoA dehydrogenase / enoyl-CoA hydratase / 3-hydroxybutyryl-CoA epimerase: fadJ; 3-hydroxyacyl-CoA dehydrogenase / enoyl-CoA hydratase / 3-hydroxybutyryl-CoA epimerase / enoyl-CoA isomerase: fadB.
(S)-3-Hydroxyisobutyrate <=> (S)-Methylmalonate semialdehyde. (S)-3-Hydroxyisobutyrate + NAD+ <=> (S)-Methylmalonate semialdehyde + NADH + H+ (R05066, EC 1.1.1.31). Catalysed by 3-hydroxyisobutyrate dehydrogenase: mmsB (RGQ13_12575).
(S)-Methylmalonate semialdehyde => Methylmalonate. (S)-Methylmalonate semialdehyde + NAD+ + H2O <=> Methylmalonate + NADH + H+ (R03869, EC 1.2.1.3). Catalysed by aldehyde dehydrogenase (NAD+): RGQ13_05800, RGQ13_09530, RGQ13_18050, RGQ13_18440.
3-Methylcrotonyl-CoA <=> 3-Hydroxyisovaleryl-CoA. 3-Hydroxyisovaleryl-CoA <=> 3-Methylcrotonyl-CoA + H2O (R04137, EC 4.2.1.17). Catalysed by 3-hydroxyacyl-CoA dehydrogenase / enoyl-CoA hydratase / 3-hydroxybutyryl-CoA epimerase: fadJ; 3-hydroxyacyl-CoA dehydrogenase / enoyl-CoA hydratase / 3-hydroxybutyryl-CoA epimerase / enoyl-CoA isomerase: fadB.
Acetoacetate <=> Acetoacetyl-CoA. Succinyl-CoA + Acetoacetate <=> Succinate + Acetoacetyl-CoA (R00410, EC 2.8.3.5). Catalysed by 3-oxoacid CoA-transferase subunit A: RGQ13_06105; 3-oxoacid CoA-transferase subunit B: RGQ13_06100.
Acetoacetate => Acetoacetyl-CoA. ATP + Acetoacetate + CoA <=> AMP + Diphosphate + Acetoacetyl-CoA (R01357, EC 6.2.1.16). Catalysed by acetoacetyl-CoA synthetase: RGQ13_09380.
L-Valine <=> 3-Methyl-2-oxobutanoic acid. L-Valine + 2-Oxoglutarate <=> 3-Methyl-2-oxobutanoic acid + L-Glutamate (R01214, EC 2.6.1.42). Catalysed by branched-chain amino acid aminotransferase: RGQ13_01445, RGQ13_19465.
L-Valine <=> 3-Methyl-2-oxobutanoic acid. L-Valine + H2O + NAD+ <=> 3-Methyl-2-oxobutanoic acid + Ammonia + NADH + H+ (R01434, EC 1.4.1.9). Catalysed by leucine dehydrogenase: RGQ13_10670.
2-Methyl-3-oxopropanoate => Propanoyl-CoA. 2-Methyl-3-oxopropanoate + CoA + NAD+ <=> Propanoyl-CoA + CO2 + NADH + H+ (R00922, EC 1.2.1.27). Catalysed by malonate-semialdehyde dehydrogenase (acetylating) / methylmalonate-semialdehyde dehydrogenase: RGQ13_04035, RGQ13_18095.
L-Isoleucine <=> (S)-3-Methyl-2-oxopentanoic acid. L-Isoleucine + 2-Oxoglutarate <=> (S)-3-Methyl-2-oxopentanoic acid + L-Glutamate (R02199, EC 2.6.1.42). Catalysed by branched-chain amino acid aminotransferase: RGQ13_01445, RGQ13_19465.
L-3-Aminoisobutanoate <=> (S)-Methylmalonate semialdehyde. L-Alanine + (S)-Methylmalonate semialdehyde <=> Pyruvate + L-3-Aminoisobutanoate (R04187, EC 2.6.1.18). Catalysed by beta-alanine--pyruvate transaminase: RGQ13_18100.
L-3-Aminoisobutanoate <=> (S)-Methylmalonate semialdehyde. L-3-Aminoisobutanoate + 2-Oxoglutarate <=> (S)-Methylmalonate semialdehyde + L-Glutamate (R04188, EC 2.6.1.22). Catalysed by 4-aminobutyrate aminotransferase / (S)-3-amino-2-methylpropionate transaminase / 5-aminovalerate transaminase: gabT (RGQ13_18360).

Modules complete in this genome
Leucine degradation, leucine => acetoacetate + acetyl-CoA (M00036)
